# Basal transcription factors - Methanofollis formosanus
KEGG pathway mfk03022
Organism: Methanofollis formosanus (Prokaryotes > Archaea > Methanobacteriota > Methanofollis)
Derived from the reference map by orthology, which does not show that the pathway is active here.
Only part of this genome's gene assignments is listed here.
Class: Genetic Information Processing > Transcription

Genes
* E2N92_03550: TATA-box-binding protein [K03120]
* E2N92_11695: ATP-dependent DNA helicase [K10844; EC 5.6.2.3]
